Alanine, aspartate and glutamate metabolism in unclassified Oscillospiraceae (metagenomic species pangenome msp_1105)
Subsystem of Gut microbiome atlas model msp_1105, a genome-scale metabolic model of unclassified Oscillospiraceae (metagenomic species pangenome msp_1105). It holds 13 reactions.
The model file names no subsystems; reactions are grouped by the subsystem or pathway that their identifiers have in BiGG, VMH, KEGG or MetaCyc, so a group may be only a fragment of its pathway.

reaction | equation | compartment | EC | gene rule | PMID
rxn00200: 2-Oxoglutaramate amidohydrolase | H2O + 2-Oxoglutaramate → NH3 + 2-Oxoglutarate | cytosol | 3.5.1.3 | - | -
rxn00085: L-Glutamate:NADP+ oxidoreductase (transaminating) | NADPH + 2-Oxoglutarate + L-Glutamine + H+ → NADP + 2 L-Glutamate | cytosol | 1.4.1.13 | - | -
rxn00187: L-Glutamate:ammonia ligase (ADP-forming) | ATP + NH3 + L-Glutamate → ADP + Phosphate + L-Glutamine + H+ | cytosol | 6.3.1.2 | - | -
rxn00189: L-Glutamine amidohydrolase | H2O + L-Glutamine → NH3 + L-Glutamate | cytosol | 3.5.1.2, 3.5.1.38, 6.3.5.5 | - | -
rxn00260: L-Aspartate:2-oxoglutarate aminotransferase | 2-Oxoglutarate + L-Aspartate ⇌ L-Glutamate + Oxaloacetate | cytosol | 2.6.1.1 | - | -
rxn01204: 4-Aminobutanoate:2-oxoglutarate aminotransferase | 2-Oxoglutarate + GABA ⇌ L-Glutamate + 4-Oxobutanoate | cytosol | 2.6.1.19 | - | -
rxn00416: L-aspartate:L-glutamine amido-ligase (AMP-forming) | H2O + ATP + L-Aspartate + L-Glutamine → PPi + AMP + L-Glutamate + L-Asparagine | cytosol | 6.3.5.4 | - | -
rxn00342: L-Asparagine amidohydrolase | H2O + L-Asparagine → NH3 + L-Aspartate | cytosol | 3.5.1.1, 3.5.1.38 | - | -
rxn00340: L-Aspartate:ammonia ligase (AMP-forming) | ATP + NH3 + L-Aspartate → PPi + AMP + L-Asparagine | cytosol | 6.3.1.1 | - | -
rxn00348: L-Aspartate racemase | L-Aspartate ⇌ D-Aspartate | cytosol | 5.1.1.13 | - | -
rxn00555: L-Glutamine:D-fructose-6-phosphate aminotransferase (hexose | L-Glutamine + D-fructose-6-phosphate → L-Glutamate + D-Glucosamine phosphate | cytosol | 2.6.1.16 | - | -
rxn00184: L-Glutamate:NADP+ oxidoreductase (deaminating) | NADPH + NH3 + 2-Oxoglutarate + H+ → H2O + NADP + L-Glutamate | cytosol | 1.4.1.3, 1.4.1.4 | - | -
rxn00254: 2-Oxosuccinamate amidohydrolase | H2O + 2-Oxosuccinamate → NH3 + Oxaloacetate | cytosol | 3.5.1.3 | - | -